MapMan bin: Lipid metabolism > lipid degradation > fatty acid degradation > glyoxylate cycle
Species: Chenopodium quinoa
Database: MapMan bin assignment (PLAZA 5.0)
Identifier: 5.7.3.6
Parent bin: Lipid metabolism > lipid degradation > fatty acid degradation
Child terms with annotated genes: Lipid metabolism > lipid degradation > fatty acid degradation > glyoxylate cycle > citrate synthase (2); Lipid metabolism > lipid degradation > fatty acid degradation > glyoxylate cycle > aconitase (8); Lipid metabolism > lipid degradation > fatty acid degradation > glyoxylate cycle > isocitrate lyase (2); Lipid metabolism > lipid degradation > fatty acid degradation > glyoxylate cycle > malate synthase (2); Lipid metabolism > lipid degradation > fatty acid degradation > glyoxylate cycle > peroxisomal NAD-dependent malate dehydrogenase (2); Lipid metabolism > lipid degradation > fatty acid degradation > glyoxylate cycle > acetate-malate shunt (3)

Lipid metabolism > lipid degradation > fatty acid degradation > glyoxylate cycle > citrate synthase (2):
- LOC110699667 (citrate synthase, glyoxysomal-like)
- AUR62036394

Lipid metabolism > lipid degradation > fatty acid degradation > glyoxylate cycle > aconitase (8):
- AUR62026967
- AUR62026969
- AUR62041365
- AUR62041368
- LOC110682933 (putative aconitate hydratase, cytoplasmic)
- LOC110689591 (putative aconitate hydratase, cytoplasmic)
- LOC110703709 (putative aconitate hydratase, cytoplasmic)
- LOC110735841 (putative aconitate hydratase, cytoplasmic)

Lipid metabolism > lipid degradation > fatty acid degradation > glyoxylate cycle > isocitrate lyase (2):
AUR62039771, LOC110721907

Lipid metabolism > lipid degradation > fatty acid degradation > glyoxylate cycle > malate synthase (2):
- AUR62025866
- AUR62029660

Lipid metabolism > lipid degradation > fatty acid degradation > glyoxylate cycle > peroxisomal NAD-dependent malate dehydrogenase (2):
- LOC110686158 (malate dehydrogenase, glyoxysomal)
- LOC110722334 (malate dehydrogenase, glyoxysomal-like)

Lipid metabolism > lipid degradation > fatty acid degradation > glyoxylate cycle > acetate-malate shunt (3):
LOC110738064, AUR62016136, LOC110692320
